DUMP biosynthesis in Pseudoclavibacter helvolus

Class: Pyrimidine metabolism. Proteins placed by automatic annotation (unreviewed entries).

Sub-pathway: dUMP from dCTP
Step 1 of 1: dCTP deaminase (dUMP-forming) (EC 3.5.4.30). Genes: dcd (FHX72_002099, A0A7W4UNZ9)
  dCTP + 2 H2O = dUMP + NH4(+) + diphosphate [RHEA:19205]

Sub-pathway: dUMP from dCTP (dUTP route)
Step 2 of 2: dUTP diphosphatase (EC 3.6.1.23). Genes: dut (FHX72_000769, A0A7W4YE03)
  dUTP + H2O = dUMP + diphosphate + H(+) [RHEA:10248]
